Organism: Nonomuraea rubra. Proteins placed by automatic annotation (unreviewed entries).

Sub-pathway: UDP-alpha-D-glucuronate from UDP-alpha-D-glucose
Step 1 of 1: UDP-glucose 6-dehydrogenase (EC 1.1.1.22). Genes: HD593_006908 (A0A7X0NYR6), HD593_010237 (A0A7X0P5D9), HD593_011142 (A0A7X0P6T1)
  UDP-alpha-D-glucose + 2 NAD(+) + H2O = UDP-alpha-D-glucuronate + 2 NADH + 3 H(+) [RHEA:23596]

Pathway: UDP-alpha-D-glucuronate biosynthesis (nucleotide-sugar biosynthesis) in Nonomuraea rubra.
